MapMan bin: Protein biosynthesis > translation termination
Species: Capsicum annuum
Database: MapMan bin assignment (PLAZA 5.0)
Identifier: 17.6
Parent bin: Protein biosynthesis
Child terms with annotated genes: Protein biosynthesis > translation termination > ribosome recycling factor (RLI/ABCE) (1)

Protein biosynthesis > translation termination > ribosome recycling factor (RLI/ABCE) (1):
CAN.G998.15
